# LINC01465
Organism: Homo sapiens
Evidence: text mining, prediction, high-throughput screens or automatic expansion of pathway diagrams; not curated as such by hand
Identifier: Q8N7H1
Protein name: Putative uncharacterized protein encoded by LINC01465

Text-mined or predicted regulation:
1. E2F4 (Transcription factor E2F4) regulates transcription of LINC01465 [HTRIdb, PAZAR, DoRothEA confidence D; PMID 17531812]
2. Transcription factors without a cited paper, each regulates transcription of LINC01465: CTCF, ETS1, HNF4A, MITF, STAT1, TFAP2C [PAZAR, DoRothEA confidence D]; E2F1 [ENCODE-proximal, ReMap, DoRothEA confidence D]; NFKB1, PAX5 [ENCODE-proximal]